Organism: Mycobacterium ulcerans Agy99. Proteins placed by automatic annotation (unreviewed entries).

Sub-pathway: succinate from succinyl-CoA (ligase route)
Step 1 of 1: succinate--CoA ligase (ADP-forming) (EC 6.2.1.5); succinate--CoA ligase (GDP-forming) (EC 6.2.1.4). Genes: sucD (MUL_4719, A0PWD0)
  succinate + ATP + CoA = succinyl-CoA + ADP + phosphate [RHEA:17661]
  GTP + succinate + CoA = succinyl-CoA + GDP + phosphate [RHEA:22120]

Sub-pathway: fumarate from succinate (eukaryal route)
Step 1 of 1: succinate dehydrogenase (EC 1.3.5.1). Genes: sdhA (MUL_1369, A0PNJ6)
  a quinone + succinate = fumarate + a quinol [RHEA:40523]

Sub-pathway: (S)-malate from fumarate
Step 1 of 1: fumarate hydratase (EC 4.2.1.2). Genes: fum (MUL_0181, A0PKR5)
  (S)-malate = fumarate + H2O [RHEA:12460]

Sub-pathway: oxaloacetate from (S)-malate (quinone route)
Step 1 of 1: malate dehydrogenase (quinone) (EC 1.1.5.4). Genes: mqo (MUL_2109, A0PQB1)
  (S)-malate + a quinone = a quinol + oxaloacetate [RHEA:46012]

Sub-pathway: isocitrate from oxaloacetate
Step 1 of 2: citrate synthase (unknown stereospecificity) (EC 2.3.3.16); citrate (Si)-synthase (EC 2.3.3.1). Genes: gltA2 (MUL_0255, A0PKX4), gltA1 (MUL_2494, A0PR71)
  oxaloacetate + acetyl-CoA + H2O = citrate + CoA + H(+) [RHEA:16845]
Step 2 of 2: aconitate hydratase (EC 4.2.1.3); 2-methylisocitrate dehydratase (EC 4.2.1.99). Genes: acn (MUL_1484, A0PNT7)
  citrate = D-threo-isocitrate [RHEA:10336]
  (2S,3R)-3-hydroxybutane-1,2,3-tricarboxylate = 2-methyl-cis-aconitate + H2O [RHEA:17941]

Not placed at a step:
Other members. Genes: citA (MUL_0259, A0PKX7)

Pathway: tricarboxylic acid cycle (carbohydrate metabolism) in Mycobacterium ulcerans Agy99.
